# Protein biosynthesis > organelle machinery > plastidial ribosome > small ribosomal subunit proteome > component psRPS14

Organism: Punica granatum
Source: MapMan bin assignment (PLAZA 5.0)

Genes assigned to this bin (1):
- PGR111G0009

Identifier: 17.7.2.2.14
Parent bin: Protein biosynthesis > organelle machinery > plastidial ribosome > small ribosomal subunit proteome
